Siroheme biosynthesis in Cytospora leucostoma

Class: Porphyrin-containing compound metabolism. Proteins placed by automatic annotation (unreviewed entries).

Sub-pathway: sirohydrochlorin from precorrin-2
Step 1 of 1: precorrin-2 dehydrogenase (EC 1.3.1.76). Genes: VPNG_10105 (A0A423VIB9)
  precorrin-2 + NAD(+) = sirohydrochlorin + NADH + 2 H(+) [RHEA:15613]
